# Protein biosynthesis > organelle machinery > plastidial ribosome biogenesis > large ribosomal subunit proteome > component uL3c

Organism: Zea mays
Source: MapMan bin assignment (MapMan store resource 537)

Genes assigned to this bin (1):
- LOC100193892 (50S ribosomal protein L3, chloroplastic-like)

Identifier: 17.6.2.2.3
Parent bin: Protein biosynthesis > organelle machinery > plastidial ribosome biogenesis > large ribosomal subunit proteome
